Organism: Arboricoccus pini. Proteins placed by automatic annotation (unreviewed entries).

Sub-pathway: AMP from IMP
Step 1 of 2: adenylosuccinate synthase (EC 6.3.4.4). Genes: purA (SAMN07250955_104276, A0A212R0J5)
  IMP + L-aspartate + GTP = N(6)-(1,2-dicarboxyethyl)-AMP + GDP + phosphate + 2 H(+) [RHEA:15753]
Step 2 of 2: adenylosuccinate lyase (EC 4.3.2.2). Genes: SAMN07250955_104124 (A0A212QYA9)
  (2S)-2-[5-amino-1-(5-phospho-beta-D-ribosyl)imidazole-4-carboxamido]succinate = 5-amino-1-(5-phospho-beta-D-ribosyl)imidazole-4-carboxamide + fumarate [RHEA:23920]
  N(6)-(1,2-dicarboxyethyl)-AMP = fumarate + AMP [RHEA:16853]

Pathway: AMP biosynthesis via de novo pathway (purine metabolism) in Arboricoccus pini.
